Pathway: Valine, leucine and isoleucine degradation - Clostridium scatologenes
KEGG pathway csq00280
Organism: Clostridium scatologenes (Prokaryotes > Bacteria > Clostridia > Clostridium)
Derived from the reference map by orthology, which does not show that the pathway is active here.
Class: Metabolism > Amino acid metabolism

Propanoyl-CoA metabolism, propanoyl-CoA => succinyl-CoA (module M00741, partly present):
Step 1: Propanoyl-CoA => (S)-Methylmalonyl-CoA. Reaction R01859. No gene is listed for this step.
Step 2: (S)-Methylmalonyl-CoA <=> (R)-Methylmalonyl-CoA. (R)-Methylmalonyl-CoA <=> (S)-Methylmalonyl-CoA (R02765, EC 5.1.99.1). Catalysed by methylmalonyl-CoA/ethylmalonyl-CoA epimerase: CSCA_5293.
Step 3: (R)-Methylmalonyl-CoA <=> Succinyl-CoA (R00833, EC 5.4.99.2). Catalysed by methylmalonyl-CoA mutase, N-terminal domain: CSCA_5290; methylmalonyl-CoA mutase, C-terminal domain: CSCA_5291.

Further reactions:
* L-Leucine <=> 4-Methyl-2-oxopentanoate. L-Leucine + 2-Oxoglutarate <=> 4-Methyl-2-oxopentanoate + L-Glutamate (R01090, EC 2.6.1.42). Catalysed by branched-chain amino acid aminotransferase: CSCA_3212, CSCA_3877.
* Enzyme N6-(dihydrolipoyl)lysine => Enzyme N6-(lipoyl)lysine. Enzyme N6-(dihydrolipoyl)lysine + NAD+ <=> Enzyme N6-(lipoyl)lysine + NADH + H+ (R07618, EC 1.8.1.4). Catalysed by dihydrolipoyl dehydrogenase: CSCA_2261, CSCA_4546.
* (S)-2-Methylbutanoyl-CoA => 2-Methylbut-2-enoyl-CoA. (S)-2-Methylbutanoyl-CoA + Acceptor <=> 2-Methylbut-2-enoyl-CoA + Reduced acceptor (R03172, EC 1.3.8.1). Catalysed by butyryl-CoA dehydrogenase: CSCA_2633, CSCA_3689.
* Acetyl-CoA <=> Acetoacetyl-CoA. 2 Acetyl-CoA <=> CoA + Acetoacetyl-CoA (R00238, EC 2.3.1.9). Catalysed by acetyl-CoA C-acetyltransferase: CSCA_1087, CSCA_2635, CSCA_3690, CSCA_4510.
* 2-Methylpropanoyl-CoA => 2-Methylprop-2-enoyl-CoA. 2-Methylpropanoyl-CoA + Acceptor <=> 2-Methylprop-2-enoyl-CoA + Reduced acceptor (R02661, EC 1.3.8.1). Catalysed by butyryl-CoA dehydrogenase: CSCA_2633, CSCA_3689.
* L-Valine <=> 3-Methyl-2-oxobutanoic acid. L-Valine + 2-Oxoglutarate <=> 3-Methyl-2-oxobutanoic acid + L-Glutamate (R01214, EC 2.6.1.42). Catalysed by branched-chain amino acid aminotransferase: CSCA_3212, CSCA_3877.
* L-Isoleucine <=> (S)-3-Methyl-2-oxopentanoic acid. L-Isoleucine + 2-Oxoglutarate <=> (S)-3-Methyl-2-oxopentanoic acid + L-Glutamate (R02199, EC 2.6.1.42). Catalysed by branched-chain amino acid aminotransferase: CSCA_3212, CSCA_3877.
* L-3-Aminoisobutanoate <=> (S)-Methylmalonate semialdehyde. L-3-Aminoisobutanoate + 2-Oxoglutarate <=> (S)-Methylmalonate semialdehyde + L-Glutamate (R04188, EC 2.6.1.22). Catalysed by 4-aminobutyrate aminotransferase / (S)-3-amino-2-methylpropionate transaminase / 5-aminovalerate transaminase: CSCA_3610.

Compounds on the reference map, across all species:
Acetyl-CoA; Thiamin diphosphate; Succinyl-CoA; Propanoyl-CoA; L-Leucine; 3-Methyl-2-oxobutanoic acid; Acetoacetate; L-Valine; 4-Methyl-2-oxopentanoate; Acetoacetyl-CoA; 2-Methyl-3-oxopropanoate; (S)-3-Hydroxy-3-methylglutaryl-CoA; L-Isoleucine; 2-Methylpropanoyl-CoA; (S)-3-Methyl-2-oxopentanoic acid; (S)-Methylmalonyl-CoA; (R)-3-Amino-2-methylpropanoate; (R)-Methylmalonyl-CoA; Methylmalonate; 3-Methylbutanoyl-CoA; 3-Methylcrotonyl-CoA; 3-Methylglutaconyl-CoA; L-3-Aminoisobutanoate; 2-Methylacetoacetyl-CoA; 2-Methylbut-2-enoyl-CoA; 2-Methylprop-2-enoyl-CoA; (2S,3S)-3-Hydroxy-2-methylbutanoyl-CoA; Branched chain fatty acid; 3-Hydroxyisovaleryl-CoA; (S)-3-Hydroxyisobutyryl-CoA; (S)-3-Hydroxyisobutyrate; (S)-Methylmalonate semialdehyde; Enzyme N6-(lipoyl)lysine; Enzyme N6-(dihydrolipoyl)lysine; 3-Methyl-1-hydroxybutyl-ThPP; [Dihydrolipoyllysine-residue (2-methylpropanoyl)transferase] S-(3-methylbutanoyl)dihydrolipoyllysine; 2-Methyl-1-hydroxypropyl-ThPP; [Dihydrolipoyllysine-residue (2-methylpropanoyl)transferase] S-(2-methylpropanoyl)dihydrolipoyllysine; 2-Methyl-1-hydroxybutyl-ThPP; [Dihydrolipoyllysine-residue (2-methylpropanoyl)transferase] S-(2-methylbutanoyl)dihydrolipoyllysine; (S)-2-Methylbutanoyl-CoA; 3-Hydroxyisovalerate

Related pathways:
* Citrate cycle (TCA cycle); Pyrimidine metabolism; Valine, leucine and isoleucine biosynthesis; Propanoate metabolism; Terpenoid backbone biosynthesis
